Selenocysteinyl-tRNA(Sec) biosynthesis in Aspergillus cristatus

Class: Aminoacyl-tRNA biosynthesis. Proteins placed by automatic annotation (unreviewed entries).

Other members. Genes: SI65_02901 (A0A1E3BM69), SI65_01173 (A0A1E3BRH7)
